Enterobactin biosynthesis in Oligella urethralis DNF00040

Class: Siderophore biosynthesis. Proteins placed by automatic annotation (unreviewed entries).

Member. Genes: HMPREF2130_04195 (A0A096BDB5)
  apo-[aryl-carrier protein] + CoA = holo-[aryl-carrier protein] + adenosine 3',5'-bisphosphate + H(+) [RHEA:48404]
  apo-[peptidyl-carrier protein] + CoA = holo-[peptidyl-carrier protein] + adenosine 3',5'-bisphosphate + H(+) [RHEA:46228]
